NAD(+) biosynthesis in Geodermatophilus obscurus

Class: Cofactor biosynthesis. Proteins placed by automatic annotation (unreviewed entries).

Sub-pathway: iminoaspartate from L-aspartate (oxidase route)
Step 1 of 1: L-aspartate oxidase (EC 1.4.3.16). Genes: SAMN05660359_01645 (A0A1I5EQP6)
  L-aspartate + O2 = iminosuccinate + H2O2 [RHEA:25876]

Sub-pathway: nicotinate D-ribonucleotide from nicotinate
Step 1 of 1: nicotinate phosphoribosyltransferase (EC 6.3.4.21). Genes: SAMN05660359_01197 (A0A1I5E017)
  5-phospho-alpha-D-ribose 1-diphosphate + nicotinate + ATP + H2O = nicotinate beta-D-ribonucleotide + ADP + phosphate + diphosphate [RHEA:36163]

Sub-pathway: quinolinate from L-kynurenine
Step 2 of 3: kynureninase (EC 3.7.1.3). Genes: kynU (SAMN05660359_03964, A0A1I5HR58)
  L-kynurenine + H2O = anthranilate + L-alanine + H(+) [RHEA:16813]
  3-hydroxy-L-kynurenine + H2O = 3-hydroxyanthranilate + L-alanine + H(+) [RHEA:25143]

Sub-pathway: nicotinate D-ribonucleotide from quinolinate
Step 1 of 1: nicotinate-nucleotide diphosphorylase (carboxylating) (EC 2.4.2.19). Genes: SAMN05660359_01646 (A0A1I5EPS0)
  nicotinate beta-D-ribonucleotide + CO2 + diphosphate = quinolinate + 5-phospho-alpha-D-ribose 1-diphosphate + 2 H(+) [RHEA:12733]

Sub-pathway: deamido-NAD(+) from nicotinate D-ribonucleotide
Step 1 of 1: nicotinate-nucleotide adenylyltransferase (EC 2.7.7.18). Genes: nadD (SAMN05660359_03825, A0A1I5HMK6)
  nicotinate beta-D-ribonucleotide + ATP + H(+) = deamido-NAD(+) + diphosphate [RHEA:22860]

Sub-pathway: NAD(+) from deamido-NAD(+) (L-Gln route)
Step 1 of 1: NAD(+) synthase (glutamine-hydrolyzing) (EC 6.3.5.1). Genes: nadE (SAMN05660359_02389, A0A1I5FTI7)
  deamido-NAD(+) + L-glutamine + ATP + H2O = L-glutamate + AMP + diphosphate + NAD(+) + H(+) [RHEA:24384]

Not placed at a step:
Other members. Genes: SAMN05660359_02327 (A0A1I5FR60)
